Enterobacter roggenkampii GD21SC1505

Carbohydrate-active enzymes of this genome, by CAZy family (locus or protein name [GenBank protein]).
Taxonomy ID: 1812935
Lineage: cellular organisms; Bacteria; Pseudomonadati; Pseudomonadota; Gammaproteobacteria; Enterobacterales; Enterobacteriaceae; Enterobacter; Enterobacter cloacae complex
Glycoside Hydrolases (GH) in 67 proteins; GlycosylTransferases (GT) in 42 proteins; Carbohydrate Esterases (CE) in 6 proteins; Carbohydrate-Binding Modules (CBM) in 11 proteins

GH1 (5): L1S38_04145 [URR08997.1]; L1S38_04765 [URR09110.1]; L1S38_06465 [URR09415.1]; L1S38_16020 [URR06887.1]; L1S38_00195 [URR08275.1]
GH2 (2): L1S38_18030 [URR07251.1]; L1S38_11605 [URR10354.1]
GH3 (3): L1S38_08105 (BglX) [URR09714.1]; L1S38_13615 [URR06451.1]; L1S38_14340 (NagZ) [URR10511.1]
GH4 (3): L1S38_06130 [URR09349.1]; L1S38_13810 [URR06485.1]; L1S38_00075 [URR08252.1]
GH8 (3): L1S38_22095 (BcsZ) [URR10572.1]; L1S38_23640 [URR10652.1]; L1S38_22125 [URR10574.1]
GH13 (4): L1S38_20465 (TreC) [URR07694.1]; L1S38_00835 [URR08396.1]; L1S38_11700 (TreY) [URR10372.1]; L1S38_09370 (AmyA) [URR10457.1]
GH18 (1): L1S38_13960 [URR06513.1]
GH18+CBM5+CBM5 (1): L1S38_15650 [URR06816.1]
GH19+CBM73 (1): L1S38_15640 [URR06814.1]
GH20 (1): L1S38_20445 [URR07691.1]
GH23 (7): L1S38_15645 (IagB) [URR06815.1]; L1S38_16250 [URR06927.1]; L1S38_05490 [URR09239.1]; L1S38_19765 (SltY) [URR07568.1]; L1S38_05995 (MltF) [URR09322.1]; L1S38_10130 (EmtA) [URR10084.1]; L1S38_03875 (MltC) [URR10412.1]
GH23+CBM50+CBM50 (1): L1S38_18745 (MltD) [URR07381.1]
GH24 (7): L1S38_07650 [URR09630.1]; L1S38_03210 [URR08827.1]; L1S38_22890 [URR08120.1]; L1S38_05385 [URR09220.1]; L1S38_09205 [URR09918.1]; L1S38_22030 (fragment) [URR10570.1]; L1S38_14175 [URR10508.1]
GH31 (3): L1S38_00390 (YicI) [URR08311.1]; L1S38_15995 [URR06882.1]; L1S38_23170 [URR08174.1]
GH32 (2): L1S38_08225 [URR09735.1]; L1S38_11545 [URR10343.1]
GH36 (1): L1S38_23045 [URR08150.1]
GH37 (2): L1S38_22015 [URR07974.1]; L1S38_10150 [URR10088.1]
GH38 (2): L1S38_16750 (MngB) [URR07016.1]; L1S38_20485 [URR07697.1]
GH43 (1): L1S38_19215 [URR07465.1]
GH43+CBM91 (1): L1S38_20365 [URR07677.1]
GH65 (1): L1S38_10850 [URR10213.1]
GH73 (2): L1S38_00840 [URR08397.1]; L1S38_14470 (FlgJ) [URR06602.1]
GH77 (1): L1S38_21690 (MalQ) [URR07917.1]
GH102 (1): L1S38_04370 (MltA) [URR09034.1]
GH103 (1): L1S38_04845 (MltB) [URR09126.1]
GH186 (2): L1S38_14625 (MdoG) [URR06632.1]; L1S38_12110 [URR06179.1]
GHnc (3): L1S38_00105 [URR08258.1]; L1S38_24110 [URR10673.1]; L1S38_14385 (YceG) [URR06585.1]
GT2 (11): L1S38_00630 [URR08358.1]; L1S38_00580 [URR08348.1]; L1S38_14620 (MdoH) [URR06631.1]; L1S38_08470 (WcaE) [URR09782.1]; L1S38_03720 (PgaC) [URR08920.1]; L1S38_08450 (WcaA) [URR09779.1]; L1S38_21835 [URR07944.1]; L1S38_00560 [URR08344.1]; L1S38_11635 [URR10360.1]; L1S38_21910 (ArnC) [URR10565.1]; L1S38_23620 (BcsA) [URR10648.1]
GT4 (7): L1S38_08580 [URR09803.1]; L1S38_08495 (WcaI) [URR09787.1]; L1S38_00590 [URR08350.1]; L1S38_08525 (WcaL) [URR09793.1]; L1S38_00595 [URR08351.1]; L1S38_23890 [URR10620.1]; L1S38_23885 (WbdC) [URR10619.1]
GT4+GT4+GT4 (1): L1S38_23895 [URR10621.1]
GT5 (1): L1S38_21730 (GlgA) [URR10563.1]
GT9 (4): L1S38_00605 (RfaC) [URR08353.1]; L1S38_00610 (RfaF) [URR08354.1]; L1S38_00600 (RfaQ) [URR08352.1]; L1S38_02975 [URR08782.1]
GT19 (1): L1S38_18895 (LpxB) [URR07404.1]
GT20 (1): L1S38_09595 (OtsA) [URR09985.1]
GT26 (1): L1S38_22415 (RffM) [URR08036.1]
GT28 (1): L1S38_19375 (MurG) [URR07495.1]
GT30 (1): L1S38_00565 (WaaA) [URR08345.1]
GT35 (2): L1S38_21695 (MalP) [URR07918.1]; L1S38_21725 (GlgP) [URR07924.1]
GT51 (4): L1S38_21600 (MrcA) [URR07899.1]; L1S38_06145 (PbpC) [URR09352.1]; L1S38_02265 (MtgA) [URR08652.1]; L1S38_19050 (MrcB) [URR07435.1]
GT56 (1): L1S38_22425 [URR08038.1]
GT83 (1): L1S38_21895 (ArnT) [URR07956.1]
GT119 (2): L1S38_19380 (FtsW) [URR07496.1]; L1S38_17105 (MrdB) [URR07074.1]
GT120 (1): L1S38_22420 (WzyE) [URR08037.1]
GTnc (2): L1S38_08575 [URR09802.1]; L1S38_08460 (WcaC) [URR09781.1]
CE4 (1): L1S38_14975 (PuuE) [URR06693.1]
CE4+GH153 (1): L1S38_03725 (PgaB) [URR08921.1]
CE8 (1): L1S38_16575 [URR06989.1]
CE9 (1): L1S38_16955 (NagA) [URR07053.1]
CE11 (1): L1S38_19345 (LpxC) [URR07489.1]
CEnc (1): L1S38_13805 (ChbG) [URR06484.1]
CBM34+GH13 (1): L1S38_18360 (MalZ) [URR07312.1]
CBM48+GH13 (3): L1S38_21740 (GlgX) [URR07926.1]; L1S38_21745 (GlgB) [URR07927.1]; L1S38_11695 (TreZ) [URR10371.1]
CBM50 (3): L1S38_04210 [URR09009.1]; L1S38_04610 (NlpD) [URR09080.1]; L1S38_09795 (MepM) [URR10022.1]